Purine metabolism in Parenemella sanctibonifatiensis
Subsystem of 2016505.3 (emmamglass/ProbioticsAndWomensHealth), a genome-scale metabolic model of Parenemella sanctibonifatiensis. It holds 79 reactions and 91 genes.
The model file names no subsystems; reactions are grouped by the subsystem or pathway that their identifiers have in BiGG, VMH, KEGG or MetaCyc, so a group may be only a fragment of its pathway.
Gene identifiers with a prefix, such as tes:BW730_07765, appear to be sequence matches in KEGG and can belong to other species.

reaction | equation | compartment | EC | gene rule | PMID
GTP:pyruvate 2-O-phosphotransferase | GDP + Phosphoenolpyruvate + H+ ⇌ Pyruvate + GTP | cytosol | 2.7.1.40 | tes:BW730_07765 | -
dATP:pyruvate O2-phosphotransferase | dGDP + Phosphoenolpyruvate + H+ ⇌ dGTP + Pyruvate | cytosol | 2.7.1.40 | tes:BW730_07765 | -
dATP:pyruvate 2-O-phosphotransferase | dADP + Phosphoenolpyruvate + H+ ⇌ dATP + Pyruvate | cytosol | 2.7.1.40 | tes:BW730_07765 | -
Dadp Phosphotransferase | ATP + dADP ⇌ ADP + dATP | cytosol | 2.7.4.6 | micg:GJV80_01175 | -
2'-Deoxyguanosine 5'-triphosphate diphosphohydrolase | H2O + dGTP → dGMP + PPi + 2 H+ | cytosol | 3.6.1.-, 3.6.1.19 | cst:CLOST_0588 or mph:MLP_38790 or cgrn:4412665_00856 | -
2'-Deoxyguanosine 5'-monophosphate phosphohydrolase | H2O + dGMP → Deoxyguanosine + Phosphate | cytosol | 3.1.3.5 | bana:BARAN1_0251 or krs:EQG70_14095 or bll:BLJ_1449 or mgg:MPLG2_2949 or xyl:ET495_11395 or fsl:EJO69_06995 | -
dGTP triphosphohydrolase | H2O + dGTP ⇌ Triphosphate + Deoxyguanosine + H+ | cytosol | 3.1.5.1 | mph:MLP_05070 or tez:BKM78_14190 | -
Dgmp Phosphotransferase | ATP + H+ + dGMP ⇌ ADP + dGDP | cytosol | 2.7.4.12, 2.7.4.8 | aaci:ASQ49_12715 | -
Dgdp Phosphotransferase | ATP + dGDP ⇌ ADP + dGTP | cytosol | 2.7.4.6 | micg:GJV80_01175 | -
2'-Deoxyguanosine 5'-diphosphate:oxidized-thioredoxin | GDP + trdrd ⇌ H2O + dGDP + trdox | cytosol | 1.17.4.1 | mgg:MPLG2_1608 or serj:SGUI_0534 or tes:BW730_11240 | -
2'-Deoxyadenosine 5'-diphosphate:oxidized-thioredoxin | ADP + trdrd ⇌ H2O + dADP + trdox | cytosol | 1.17.4.1 | mgg:MPLG2_1608 or serj:SGUI_0534 or tes:BW730_11240 | -
Atp:Damp Phosphotransferase | ATP + H+ + dAMP ⇌ ADP + dADP | cytosol | 2.7.4.11, 2.7.4.3 | rain:Rai3103_02430 | -
3.6.4.9-RXN | H2O + ATP → ADP + Phosphate + H+ | cytosol | 3.6.1.15, 3.6.1.3, 3.6.1.5 | rain:Rai3103_07980 or eke:EK0264_06570 or blut:EW640_04310 or cmq:B840_02390 or nhl:Nhal_1696 or rbm:TEF_02855 or syg:sync_2594 or rub:GBA63_18945 or mana:MAMMFC1_02834 or bri:FDF13_03760 or fpa:FPR_29780 or coh:EAV92_14570 or apra:G3A50_15385 or aaxa:NCTC10138_00241 or nca:Noca_2922 or lfp:Y981_01885 or bri:FDF13_03745 | -
GTP diphosphohydrolase (diphosphate-forming) | H2O + GTP → GMP + PPi + 2 H+ | cytosol | 3.6.1.19, 3.6.1.8 | cst:CLOST_0588 or mph:MLP_38790 or cgrn:4412665_00856 | -
5'-AMP nucleotidase | H2O + GMP ⇌ Guanosine + Phosphate | cytosol | 3.1.3.5 | bana:BARAN1_0251 or krs:EQG70_14095 or bll:BLJ_1449 or mgg:MPLG2_2949 or xyl:ET495_11395 or fsl:EJO69_06995 | -
Guanylate Kinase | ATP + H+ + GMP ⇌ ADP + GDP | cytosol | 2.7.4.8 | aaci:ASQ49_12715 | -
Sulfate Adenylyltransferase | APS + PPi → ATP + Sulfate | cytosol | 2.7.7.4 | dvn:HQ394_03370 or bra:BRADO1063 or she:Shewmr4_3071 or nio:NITINOP_1277 or brk:CWS35_01960 | -
Adenylylsulfate Kinase | ATP + APS ⇌ 3-phosphoadenylylsulfate + ADP + H+ | cytosol | 2.7.1.25 | dvn:HQ394_03370 or bra:BRADO1063 or nio:NITINOP_1277 or brk:CWS35_01960 | -
Adenylate Cyclase, Nucleus | ATP → cAMP + PPi + H+ | cytosol | 4.6.1.1 | emx:FKV68_21460 or aba:Acid345_2395 or fri:FraEuI1c_6737 or moc:BB934_28650 or sok:D0B54_19505 or lfs:HFV01_24045 or fre:Franean1_6440 or bof:FQV39_14950 or noh:G5V57_28390 | -
Adenosine 3',5'-Phosphate 5'-Nucleotidohydrolase, Nucleus | H2O + cAMP → AMP + H+ | cytosol | 3.1.4.17, 3.1.4.53 | pcay:FRD00_21535 or bcm:Bcenmc03_6434 or bgg:CFK41_12630 or bsca:BBSC_0132 or ccz:CCALI_00261 | -
Guanylate Cyclase, Nucleus | GTP → cGMP + PPi + H+ | cytosol | 4.6.1.1, 4.6.1.2 | emx:FKV68_21460 or aba:Acid345_2395 or fri:FraEuI1c_6737 or moc:BB934_28650 or sok:D0B54_19505 or lfs:HFV01_24045 or fre:Franean1_6440 or bof:FQV39_14950 or noh:G5V57_28390 | -
Diphosphate 5-Phospho-Alpha-D-Ribosyltransferase | Guanine + PRPP → PPi + H+ + GMP | cytosol | 2.4.2.22, 2.4.2.7, 2.4.2.8 | pac:PPA1164 or syf:Synpcc7942_2454 or pra:PALO_09220 | -
1-(5'-Phosphoribosyl)-5-Amino-4-Imidazolecarboxamide:Pyrophosphate Phosphoribosyltransferase | 5-Amino-4-imidazolecarboxyamide + PRPP → AICAR + PPi + H+ | cytosol | 2.4.2.7 | pac:PPA1164 or syf:Synpcc7942_2454 | -
6-N-(1,2-Dicarboxyethyl)Amp Amp-Lyase | SAICAR ⇌ Fumarate + AICAR | cytosol | 4.3.2.2 | paus:NCTC13651_02105 | -
6-N-(1,2-dicarboxyethyl)AMP AMP-lyase | Adenylosuccinate ⇌ AMP + Fumarate | cytosol | 4.3.2.2 | paus:NCTC13651_02105 | -
10-Formyltetrahydrofolate:5'-phosphoribosyl-5-amino-4- | 10-Formyltetrahydrofolate + AICAR ⇌ FAICAR + Tetrahydrofolate | cytosol | 2.1.2.3 | tdf:H9L22_08850 | -
Phosphoribosylglycinamide Formyltransferase | 10-Formyltetrahydrofolate + GAR ⇌ H+ + Tetrahydrofolate + N-Formyl-GAR | cytosol | 2.1.2.2 | tfl:RPIT_09850 or cman:A9D14_11115 or spha:D3Y57_18380 | -
Phosphoribosylformylglycinamidine Synthase | H2O + ATP + L-Glutamine + N-Formyl-GAR → ADP + Phosphate + L-Glutamate + H+ + 5'-Phosphoribosylformylglycinamidine | cytosol | 6.3.5.3 | opr:Ocepr_0685 | -
Phosphoribosylformylglycinamidine Cyclo-Ligase | 5'-Phosphoribosylformylglycinamidine + ATP ⇌ AIR + ADP + Phosphate + H+ | cytosol | 6.3.3.1 | pra:PALO_01175 | -
5-Amino-1-(5-Phospho-D-Ribosyl)Imidazole:Carbon-Dioxide Ligase (Adp-Forming) | ATP + H2CO3 + AIR → 5-phosphoribosyl-5-carboxyaminoimidazole + ADP + Phosphate + 2 H+ | cytosol | 6.3.4.18 | mph:MLP_13600 | -
IMP 1,2-hydrolase (decyclizing) | FAICAR → H2O + IMP | cytosol | 2.1.2.3, 3.5.4.10 | tdf:H9L22_08850 | -
IMP dehydrogenase | H2O + NAD + IMP ⇌ NADH + H+ + XMP | cytosol | 1.1.1.205 | mgg:MPLG2_2299 or mik:FOE78_06530 or micg:GJV80_11565 | -
Xanthosine 5'-Phosphate Phosphohydrolase | H2O + XMP → Xanthosine + Phosphate | cytosol | 3.1.3.5 | bana:BARAN1_0251 or krs:EQG70_14095 or bll:BLJ_1449 or mgg:MPLG2_2949 or xyl:ET495_11395 or fsl:EJO69_06995 | -
Gmp Synthetase | ATP + NH3 + XMP → PPi + AMP + 3 H+ + GMP | cytosol | 6.3.4.1, 6.3.5.2 | pfr:PFREUD_06680 or rfa:A3L23_01611 | -
GMP synthase | H2O + ATP + L-Glutamine + XMP → PPi + AMP + L-Glutamate + 3 H+ + GMP | cytosol | 6.3.5.2 | pfr:PFREUD_06680 or rfa:A3L23_01611 | -
5'-AMP nucleotidase | H2O + IMP ⇌ Inosine + Phosphate | cytosol | 3.1.3.5, 3.1.3.99 | bana:BARAN1_0251 or krs:EQG70_14095 or bll:BLJ_1449 or mgg:MPLG2_2949 or xyl:ET495_11395 or fsl:EJO69_06995 | -
Adenosine Deaminase | H2O + H+ + Adenosine ⇌ NH3 + Inosine | cytosol | 3.5.4.4 | aji:C0Z10_13230 | -
ADENYLOSUCCINATE-SYNTHASE-RXN | GTP + L-Aspartate + IMP → Phosphate + GDP + 2 H+ + Adenylosuccinate | cytosol | 6.3.4.4 | mph:MLP_06600 | -
5'-Nucleotidase | H2O + AMP → Adenosine + Phosphate | cytosol | 3.1.3.5 | bana:BARAN1_0251 or krs:EQG70_14095 or bll:BLJ_1449 or mgg:MPLG2_2949 or xyl:ET495_11395 or fsl:EJO69_06995 | -
Purine Nucleoside Phosphorylase | Phosphate + Adenosine ⇌ Adenine + Ribose 1-phosphate | cytosol | 2.4.2.1 | tdf:H9L22_08690 | -
ADENPRIBOSYLTRAN-RXN | PRPP + Adenine → PPi + AMP + H+ | cytosol | 2.4.2.7, 2.4.2.8 | pac:PPA1164 or syf:Synpcc7942_2454 or pra:PALO_09220 | -
Amp Phosphoribohydrolase | H2O + AMP ⇌ alpha-D-Ribose 5-phosphate + Adenine | cytosol | 3.2.2.4 | eic:NT01EI_0825 | -
Adenine aminohydrolase | H2O + H+ + Adenine ⇌ HYXN + NH3 | cytosol | 3.5.4.2 | cet:B8281_10180 | -
Hypoxanthine Phosphoribosyltransferase | PRPP + HYXN → PPi + H+ + IMP | cytosol | 2.4.2.8 | pra:PALO_09220 | -
Inosine:Phosphate Alpha-D-Ribosyltransferase | HYXN + Ribose 1-phosphate → Phosphate + Inosine | cytosol | 2.4.2.1, 2.4.2.15 | tdf:H9L22_08690 | -
Deoxyinosine:orthophosphate ribosyltransferase | HYXN + deoxyribose-1-phosphate → Phosphate + Deoxyinosine | cytosol | 2.4.2.1, 2.4.2.4 | tdf:H9L22_08690 | -
Deoxyadenosine Aminohydrolase | H2O + H+ + Deoxyadenosine ⇌ Deoxyinosine + NH3 | cytosol | 3.5.4.4 | aji:C0Z10_13230 | -
Deoxyadenosine:orthophosphate ribosyltransferase | Adenine + deoxyribose-1-phosphate → Phosphate + Deoxyadenosine | cytosol | 2.4.2.1 | tdf:H9L22_08690 | -
Xanthosine:Orthophosphate Ribosyltransferase | XAN + Ribose 1-phosphate → Phosphate + Xanthosine | cytosol | 2.4.2.-, 2.4.2.1 | tdf:H9L22_08690 | -
Purine Nucleoside Phosphorylase | Guanine + Ribose 1-phosphate → Phosphate + Guanosine | cytosol | 2.4.2.1, 2.4.2.15 | tdf:H9L22_08690 | -
2'-Deoxyadenosine 5'-monophosphate phosphohydrolase | dAMP + H2O → Deoxyadenosine + Phosphate | cytosol | 3.1.3.5 | bana:BARAN1_0251 or krs:EQG70_14095 or bll:BLJ_1449 or mgg:MPLG2_2949 or xyl:ET495_11395 or fsl:EJO69_06995 | -
Glutamine Ribosylpyrophosphate 5-Phosphate Amidotransferase | H2O + L-Glutamine + PRPP → 5-Phosphoribosylamine + PPi + L-Glutamate + H+ | cytosol | 2.4.2.14 | mgg:MPLG2_0194 | -
Phosphoribosylglycinamide Synthetase | ATP + Glycine + 5-Phosphoribosylamine → ADP + Phosphate + H+ + GAR | cytosol | 6.3.4.13 | prv:G7070_11165 | -
Adenylokinase | ATP + AMP + H+ ⇌ 2 ADP | cytosol | 2.7.4.3 | rain:Rai3103_02430 | -
5-carboxyamino-1-(5-phospho-D-ribosyl)imidazole carboxymutase | 5'-Phosphoribosyl-4-carboxy-5-aminoimidazole → 5-phosphoribosyl-5-carboxyaminoimidazole + H+ | cytosol | 5.4.99.18 | mpl:Mpal_0417 or mcab:HXZ27_05630 | -
APS:ATP adenylyltransferase | ATP + APS → AppppA + Sulfate + H+ | cytosol | 2.7.7.53 | suli:C1J05_04215 or mgg:MPLG2_1509 or cef:CE0265 | -
P1,P4-Bis(5'-Adenosyl)-Tetraphosphate Adenylohydrolase | H2O + AppppA ⇌ ATP + AMP + H+ | cytosol | 3.6.1.17, 3.6.1.61 | lbh:Lbuc_1841 | -
ADP:ATP adenylyltransferase | ATP + ADP → Phosphate + H+ + AppppA | cytosol | 2.7.7.53 | suli:C1J05_04215 or mgg:MPLG2_1509 or cef:CE0265 | -
ATP:IDP phosphotransferase | IDP + ATP ⇌ ADP + ITP | cytosol | 2.7.4.6 | micg:GJV80_01175 | -
Inosine 5'-triphosphate pyrophosphohydrolase | ITP + H2O → IMP + PPi + 2 H+ | cytosol | 3.6.1.-, 3.6.1.19, 3.6.1.8 | cst:CLOST_0588 or mph:MLP_38790 or cgrn:4412665_00856 | -
ATP:ADP phosphatransferase | → | several | - | micg:GJV80_01175 | - Closed in the default model.
Gdp Phosphotransferase | ATP + GDP ⇌ ADP + GTP | cytosol | 2.7.4.6 | micg:GJV80_01175 | -
Atp:Didp Phosphotransferase | dIDP + ATP ⇌ dITP + ADP | cytosol | 2.7.4.6 | micg:GJV80_01175 | -
2'-Deoxyinosine-5'-triphosphate pyrophosphohydrolase | dITP + H2O → dIMP + PPi + 2 H+ | cytosol | 3.6.1.-, 3.6.1.19 | cst:CLOST_0588 or mph:MLP_38790 or cgrn:4412665_00856 | -
Adp-Ribose Pyrophosphatase | ADPribose + H2O → AMP + 2 H+ + ribose-5-phosphate | cytosol | 3.6.1.-, 3.6.1.13, 3.6.1.21 | bih:BIP78_1380 or dku:Desku_1218 | -
Phosphoribosylaminoimidazole-Succinocarboxamide Synthetase | ATP + L-Aspartate + 5'-Phosphoribosyl-4-carboxy-5-aminoimidazole → SAICAR + ADP + Phosphate + 2 H+ | cytosol | 6.3.2.6 | pra:PALO_01055 | -
Gtp Diphosphokinase | ATP + GTP ⇌ Guanosine 5'-triphosphate,3'-diphosphate + AMP + 2 H+ | cytosol | 2.7.6.5 | mph:MLP_28330 or cgt:cgR_1257 | -
Guanosine-5'-Triphosphate,3'-Diphosphate Pyrophosphatase | H2O + Guanosine 5'-triphosphate,3'-diphosphate → Phosphate + H+ + Guanosine 3',5'-bis(diphosphate) | cytosol | 3.6.1.11, 3.6.1.40 | mlu:Mlut_05000 | -
Guanosine-3',5'-bis(diphosphate) 3'-pyrophosphohydrolase | Guanosine 3',5'-bis(diphosphate) + H2O → PPi + GDP | cytosol | 3.1.7.2 | mph:MLP_28330 | -
Urate,Nadh:Oxygen Oxidoreductase (5-Hydroxyisourate Forming) | Urate + NADH + O2 + H+ → 5-Hydroxyisourate + H2O + NAD | cytosol | 1.14.13.113 | kgy:EHF36_08190 | -
Xmp:Pyrophosphate Phosphoribosyltransferase | XAN + PRPP → PPi + H+ + XMP | cytosol | 2.4.2.22, 2.4.2.8 | pra:PALO_09220 | -
Deoxyguanosine:orthophosphate ribosyltransferase | deoxyribose-1-phosphate + Guanine → Phosphate + Deoxyguanosine | cytosol | 2.4.2.1, 2.4.2.4 | tdf:H9L22_08690 | -
2',3'-Cyclic GMP 3'-nucleotidohydrolase | 2',3'-Cyclic GMP + H2O ⇌ Gp + H+ | cytosol | 3.1.4.16 | kro:BVG79_00900 | -
3'-nucleotidase (GMP) | H2O + Gp → Phosphate + Guanosine | cytosol | 3.1.3.6 | kro:BVG79_00900 | -
2',3'-Cyclic AMP 3'-nucleotidohydrolase | 2',3'-Cyclic AMP + H2O ⇌ 3'-AMP + H+ | cytosol | 3.1.4.16 | kro:BVG79_00900 | -
3'-Adenosine monophosphate phosphohydrolase | H2O + 3'-AMP → Phosphate + Adenosine | cytosol | 3.1.3.6 | kro:BVG79_00900 | -
P1,P4-Bis(5'-nucleosyl)-tetraphosphate nucleotidohydrolase | XppppX + H2O → H+ + XMP + XTP | cytosol | 3.6.1.17 | lbh:Lbuc_1841 | -
XTP pyrophosphohydrolase | XTP + H2O → XMP + PPi + 2 H+ | cytosol | 3.6.1.-, 3.6.1.19, 3.6.1.66 | cst:CLOST_0588 or mph:MLP_38790 or cgrn:4412665_00856 | -
Bis(5'-Nucleosyl)-Tetraphosphatase (Asymmetrical) | GppppG + H2O → GTP + H+ + GMP | cytosol | 3.6.1.17 | lbh:Lbuc_1841 | -

Genes: tes:BW730_07765, pra:PALO_01175, rain:Rai3103_07980, eke:EK0264_06570, blut:EW640_04310, cmq:B840_02390, nhl:Nhal_1696, rbm:TEF_02855, syg:sync_2594, rub:GBA63_18945, mana:MAMMFC1_02834, bri:FDF13_03760, fpa:FPR_29780, coh:EAV92_14570, apra:G3A50_15385, aaxa:NCTC10138_00241, nca:Noca_2922, lfp:Y981_01885, bri:FDF13_03745, cst:CLOST_0588, mph:MLP_38790, cgrn:4412665_00856, dvn:HQ394_03370, bra:BRADO1063, she:Shewmr4_3071, nio:NITINOP_1277, brk:CWS35_01960, tfl:RPIT_09850, cman:A9D14_11115, spha:D3Y57_18380, mgg:MPLG2_2299, mik:FOE78_06530, micg:GJV80_11565, emx:FKV68_21460, aba:Acid345_2395, fri:FraEuI1c_6737, moc:BB934_28650, sok:D0B54_19505, lfs:HFV01_24045, fre:Franean1_6440, bof:FQV39_14950, noh:G5V57_28390, pac:PPA1164, syf:Synpcc7942_2454, pra:PALO_09220, bana:BARAN1_0251, krs:EQG70_14095, bll:BLJ_1449, mgg:MPLG2_2949, xyl:ET495_11395, fsl:EJO69_06995, mph:MLP_05070, tez:BKM78_14190, mgg:MPLG2_0194, rain:Rai3103_02430, mpl:Mpal_0417, mcab:HXZ27_05630, eic:NT01EI_0825, pcay:FRD00_21535, bcm:Bcenmc03_6434, bgg:CFK41_12630, bsca:BBSC_0132, ccz:CCALI_00261, suli:C1J05_04215, mgg:MPLG2_1509, cef:CE0265, micg:GJV80_01175, bih:BIP78_1380, dku:Desku_1218, aaci:ASQ49_12715, mph:MLP_13600, pra:PALO_01055, mgg:MPLG2_1608, serj:SGUI_0534, tes:BW730_11240, paus:NCTC13651_02105, pfr:PFREUD_06680, rfa:A3L23_01611, mph:MLP_28330, cgt:cgR_1257, kgy:EHF36_08190, aji:C0Z10_13230, cet:B8281_10180, tdf:H9L22_08690, prv:G7070_11165, tdf:H9L22_08850, kro:BVG79_00900, opr:Ocepr_0685, mph:MLP_06600, lbh:Lbuc_1841, mlu:Mlut_05000